D-alanine biosynthesis in Malikia spinosa

Class: Amino-acid biosynthesis. Proteins placed by automatic annotation (unreviewed entries).

Sub-pathway: D-alanine from L-alanine
Step 1 of 1: alanine racemase (EC 5.1.1.1). Genes: alr (C6P61_01515, A0A2S9KIV7)
  L-alanine = D-alanine [RHEA:20249]
